Organism: Sus scrofa

Receptors in cell-cell communication lists:
1. ITGB5: listed by ConnectomeDB2025; inferred from the human pair; PMID 12358597

Ligand: LTBP3